L-histidine biosynthesis in Vanrija humicola

Class: Amino-acid biosynthesis. Proteins placed by automatic annotation (unreviewed entries).

Sub-pathway: L-histidine from 5-phospho-alpha-D-ribose 1-diphosphate
Step 1 of 9: ATP phosphoribosyltransferase (EC 2.4.2.17). Genes: VHUM_02095 (A0A7D8V062)
  1-(5-phospho-beta-D-ribosyl)-ATP + diphosphate = 5-phospho-alpha-D-ribose 1-diphosphate + ATP [RHEA:18473]
Step 3 of 9: phosphoribosyl-AMP cyclohydrolase (EC 3.5.4.19); phosphoribosyl-ATP diphosphatase (EC 3.6.1.31); histidinol dehydrogenase (EC 1.1.1.23). Genes: VHUM_01594 (A0A7D8Z632)
  1-(5-phospho-beta-D-ribosyl)-5'-AMP + H2O = 1-(5-phospho-beta-D-ribosyl)-5-[(5-phospho-beta-D-ribosylamino)methylideneamino]imidazole-4-carboxamide [RHEA:20049]
  1-(5-phospho-beta-D-ribosyl)-ATP + H2O = 1-(5-phospho-beta-D-ribosyl)-5'-AMP + diphosphate + H(+) [RHEA:22828]
  L-histidinol + 2 NAD(+) + H2O = L-histidine + 2 NADH + 3 H(+) [RHEA:20641]
Step 4 of 9: 1-(5-phosphoribosyl)-5-[(5-phosphoribosylamino)methylideneamino]imidazole-4-carboxamide isomerase (EC 5.3.1.16). Genes: VHUM_01134 (A0A7D8V3Y9)
  1-(5-phospho-beta-D-ribosyl)-5-[(5-phospho-beta-D-ribosylamino)methylideneamino]imidazole-4-carboxamide = 5-[(5-phospho-1-deoxy-D-ribulos-1-ylimino)methylamino]-1-(5-phospho-beta-D-ribosyl)imidazole-4-carboxamide [RHEA:15469]
Step 5 of 9: imidazole glycerol-phosphate synthase (EC 4.3.2.10); glutaminase (EC 3.5.1.2). Genes: VHUM_04319 (A0A7D8UXU9)
  5-[(5-phospho-1-deoxy-D-ribulos-1-ylimino)methylamino]-1-(5-phospho-beta-D-ribosyl)imidazole-4-carboxamide + L-glutamine = D-erythro-1-(imidazol-4-yl)glycerol 3-phosphate + 5-amino-1-(5-phospho-beta-D-ribosyl)imidazole-4-carboxamide + L-glutamate + H(+) [RHEA:24793]
  L-glutamine + H2O = L-glutamate + NH4(+) [RHEA:15889]
Step 6 of 9: imidazoleglycerol-phosphate dehydratase (EC 4.2.1.19). Genes: VHUM_01750 (A0A7D8Z415)
  D-erythro-1-(imidazol-4-yl)glycerol 3-phosphate = 3-(imidazol-4-yl)-2-oxopropyl phosphate + H2O [RHEA:11040]
Step 8 of 9: histidinol-phosphatase (EC 3.1.3.15). Genes: VHUM_00909 (A0A7D8V382)
  L-histidinol phosphate + H2O = L-histidinol + phosphate [RHEA:14465]
